One subsystem of Gut microbiome atlas model msp_0860, a genome-scale metabolic model of unclassified Intestinibacter (metagenomic species pangenome msp_0860): 11 reactions.
The model file names no subsystems; reactions are grouped by the subsystem or pathway that their identifiers have in BiGG, VMH, KEGG or MetaCyc, so a group may be only a fragment of its pathway.

1. butyraldehyde:NAD+ oxidoreductase (CoA-acetylating), EC 1.2.1.10, 1.2.1.57
   NAD + CoA + Butanal -> NADH + H+ + Butyryl-CoA  (cytosol)

2. Butanoyl-CoA:orthophosphate butanoyltransferase, EC 2.3.1.19
   Phosphate + H+ + Butyryl-CoA <-> CoA + Butanoylphosphate  (cytosol)

3. ATP:butyrate 1-phosphotransferase, EC 2.7.2.7
   ADP + Butanoylphosphate -> ATP + H+ + Butyrate  (cytosol)

4. 4-Hydroxybutanoate:NAD+ oxidoreductase, EC 1.1.1.61
   NADH + H+ + 4-Oxobutanoate -> NAD + 4-Hydroxybutanoate  (cytosol)

5. acetyl-CoA: 4-hydroxybutanoate CoA transferase, EC 2.8.3.-
   Acetyl-CoA + 4-Hydroxybutanoate <-> Acetate + 4-Hydroxybutyryl-CoA  (cytosol)

6. 4-hydroxybutyryl-CoA dehydratase, EC 4.2.1.120
   4-Hydroxybutyryl-CoA <-> H2O + 3-Butenoyl-CoA  (cytosol)

7. Vinylacetyl-CoA delta3-delta2-isomerase, EC 5.3.3.3
   3-Butenoyl-CoA <-> Crotonyl-CoA  (cytosol)

8. (S,S)-Butane-2,3-diol:NAD+ oxidoreductase, EC 1.1.1.76
   NADH + H+ + ACTN -> NAD + (S,S)-2,3-Butanediol  (cytosol)

9. rxn02527, EC 1.1.1.-
   NADH + H+ + Butanal -> NAD + n-Butanol  (cytosol)

10. rxn02528, EC 1.1.1.-
   NADPH + H+ + Butanal <-> NADP + n-Butanol  (cytosol)

11. 3-Butyn-1-al:NAD+ oxidoreductase, EC 1.2.1.3
   H2O + NAD + 3-Butyn-1-al -> NADH + 2 H+ + 3-Butynoate  (cytosol)

Subsystem: Butanoate metabolism